# One carbon pool by folate - Psychroflexus torquis
KEGG pathway ptq00670
Organism: Psychroflexus torquis (Prokaryotes > Bacteria > Bacteroidota > Psychroflexus)
The steps and any description are KEGG's general ones. This genome's genes are matched to them by orthology.
Class: Metabolism > Metabolism of cofactors and vitamins

C1-unit interconversion, prokaryotes (module M00140, complete in this genome)
Step 1: Tetrahydrofolate <=> 5,10-Methylenetetrahydrofolate. 5,10-Methylenetetrahydrofolate + Glycine + H2O <=> Tetrahydrofolate + L-Serine (R00945, EC 2.1.2.1). Catalysed by glycine hydroxymethyltransferase: P700755_000499.
Step 2: 5,10-Methylenetetrahydrofolate <=> 5,10-Methenyltetrahydrofolate. 5,10-Methylenetetrahydrofolate + NADP+ <=> 5,10-Methenyltetrahydrofolate + NADPH (R01220, EC 1.5.1.5). Catalysed by methylenetetrahydrofolate dehydrogenase (NADP+) / methenyltetrahydrofolate cyclohydrolase: P700755_003083.
Step 3: 5,10-Methenyltetrahydrofolate <=> 10-Formyltetrahydrofolate. 5,10-Methenyltetrahydrofolate + H2O <=> 10-Formyltetrahydrofolate + H+ (R01655, EC 3.5.4.9). Catalysed by methylenetetrahydrofolate dehydrogenase (NADP+) / methenyltetrahydrofolate cyclohydrolase: P700755_003083.
Step 4: 10-Formyltetrahydrofolate <=> Tetrahydrofolate. Tetrahydrofolate + Formate + ATP <=> ADP + Orthophosphate + 10-Formyltetrahydrofolate (R00943, EC 6.3.4.3). Catalysed by formate--tetrahydrofolate ligase: P700755_002712.

Methionine degradation (module M00035, complete in this genome)
Step 1: L-Methionine => S-Adenosyl-L-methionine. Orthophosphate + Diphosphate + S-Adenosyl-L-methionine <=> ATP + L-Methionine + H2O (R00177, EC 2.5.1.6). Catalysed by S-adenosylmethionine synthetase: P700755_000669.
Step 2: S-Adenosyl-L-methionine => S-Adenosyl-L-homocysteine. S-Adenosyl-L-methionine + DNA cytosine <=> S-Adenosyl-L-homocysteine + 5-Methylcytosine in DNA (R04858, EC 2.1.1.37). Catalysed by DNA (cytosine-5)-methyltransferase 1: P700755_001864.
Step 3: S-Adenosyl-L-homocysteine => L-Homocysteine. S-Adenosyl-L-homocysteine + H2O <=> Adenosine + L-Homocysteine (R00192, EC 3.13.2.1). Catalysed by adenosylhomocysteinase: P700755_001037.
Step 4: L-Serine + L-Homocysteine => L-Cystathionine. L-Serine + L-Homocysteine <=> L-Cystathionine + H2O (R01290, EC 4.2.1.22). Catalysed by cystathionine beta-synthase: P700755_000665, P700755_003414.

Further reactions
- Tetrahydrofolate <=> 5,10-Methylenetetrahydrofolate. [Protein]-S8-aminomethyldihydrolipoyllysine + Tetrahydrofolate <=> Dihydrolipoylprotein + 5,10-Methylenetetrahydrofolate + Ammonia (R04125, EC 2.1.2.10). Catalysed by glycine cleavage system T protein (aminomethyltransferase): P700755_000191.
- 5,10-Methylenetetrahydrofolate <=> Dihydrofolate. dUMP + 5,10-Methylenetetrahydrofolate <=> Dihydrofolate + dTMP (R02101, EC 2.1.1.45). Catalysed by thymidylate synthase: P700755_003064.
- Dihydrofolate <=> Tetrahydrofolate. Tetrahydrofolate + NAD+ <=> Dihydrofolate + NADH + H+ (R00936, EC 1.5.1.3). Catalysed by dihydrofolate reductase: P700755_003057.
- Dihydrofolate <=> Tetrahydrofolate. Tetrahydrofolate + NADP+ <=> Dihydrofolate + NADPH + H+ (R00939, EC 1.5.1.3). Catalysed by dihydrofolate reductase: P700755_003057.
- 5,10-Methenyltetrahydrofolate => Folinic acid. Folinic acid <=> 5,10-Methenyltetrahydrofolate + H2O (R02300, EC 2.1.2.10). Catalysed by glycine cleavage system T protein (aminomethyltransferase): P700755_000191.
- Folinic acid => 5,10-Methenyltetrahydrofolate. ATP + Folinic acid + H+ <=> ADP + Orthophosphate + 5,10-Methenyltetrahydrofolate (R02301, EC 6.3.3.2). Catalysed by 5-formyltetrahydrofolate cyclo-ligase: P700755_002462.
- 5,10-Methenyltetrahydrofolate => Tetrahydrofolate. 5'-Phosphoribosylglycinamide + 5,10-Methenyltetrahydrofolate + H2O <=> 5'-Phosphoribosyl-N-formylglycinamide + Tetrahydrofolate (R04326, EC 2.1.2.2). Catalysed by phosphoribosylglycinamide formyltransferase 1: P700755_002077.
- 10-Formyltetrahydrofolate => Tetrahydrofolate. 10-Formyltetrahydrofolate + H2O <=> Formate + Tetrahydrofolate (R00944, EC 3.5.1.10). Catalysed by formyltetrahydrofolate deformylase: P700755_001586.
- 10-Formyltetrahydrofolate <=> Tetrahydrofolate. 10-Formyltetrahydrofolate + 5'-Phosphoribosylglycinamide <=> Tetrahydrofolate + 5'-Phosphoribosyl-N-formylglycinamide (R04325, EC 2.1.2.2). Catalysed by phosphoribosylglycinamide formyltransferase 1: P700755_002077.
- 10-Formyltetrahydrofolate <=> Tetrahydrofolate. 10-Formyltetrahydrofolate + 1-(5'-Phosphoribosyl)-5-amino-4-imidazolecarboxamide <=> Tetrahydrofolate + 1-(5'-Phosphoribosyl)-5-formamido-4-imidazolecarboxamide (R04560, EC 2.1.2.3). Catalysed by phosphoribosylaminoimidazolecarboxamide formyltransferase / IMP cyclohydrolase: P700755_002293.
- Folate => Tetrahydrofolate. Tetrahydrofolate + 2 NAD+ <=> Folate + 2 NADH + 2 H+ (R00937, EC 1.5.1.3). Catalysed by dihydrofolate reductase: P700755_003057.
- Folate => Tetrahydrofolate. Tetrahydrofolate + 2 NADP+ <=> Folate + 2 NADPH + 2 H+ (R00940, EC 1.5.1.3). Catalysed by dihydrofolate reductase: P700755_003057.
- Folate <=> Dihydrofolate. Dihydrofolate + NAD+ <=> Folate + NADH + H+ (R02235, EC 1.5.1.3). Catalysed by dihydrofolate reductase: P700755_003057.
- Folate <=> Dihydrofolate. Dihydrofolate + NADP+ <=> Folate + NADPH + H+ (R02236, EC 1.5.1.3). Catalysed by dihydrofolate reductase: P700755_003057.

Other genes on the map
- P700755_002528: glycine cleavage system P protein, alpha and beta subunits GcvP [K00281; EC 1.4.4.2]
- P700755_003260: dihydrolipoamide dehydrogenase [K00382; EC 1.8.1.4]
- P700755_003352: dihydrolipoamide dehydrogenase [K00382; EC 1.8.1.4]
- P700755_002176: glycine cleavage system H protein GcvH [K02437]

Modules complete in this genome
- Methionine degradation (M00035)
- C1-unit interconversion, prokaryotes (M00140)
- Glycine cleavage system (M00621)
